Organism: Micromonospora coxensis. Proteins placed by automatic annotation (unreviewed entries).

Sub-pathway: sulfite from sulfate
Step 1 of 3: sulfate adenylyltransferase (EC 2.7.7.4). Genes: cysN (GA0070614_3955, A0A1C5J4C4)
  sulfate + ATP + H(+) = adenosine 5'-phosphosulfate + diphosphate [RHEA:18133]
Step 2 of 3: adenylyl-sulfate kinase (EC 2.7.1.25). Genes: cysC (GA0070614_2371, A0A1C5I7U3)
  adenosine 5'-phosphosulfate + ATP = 3'-phosphoadenylyl sulfate + ADP + H(+) [RHEA:24152]

Pathway: hydrogen sulfide biosynthesis (sulfur metabolism) in Micromonospora coxensis.
